Pathway: Lipoic acid metabolism - Prevotella intermedia
KEGG pathway pit00785
Organism: Prevotella intermedia (Prokaryotes > Bacteria > Bacteroidota > Prevotella)
Genes are placed on KEGG's reference pathway by orthology. The organism may not use every step.
Class: Metabolism > Metabolism of cofactors and vitamins

## Glycine cleavage system (module M00621, complete in this genome)
1) Glycine + Lipoylprotein <=> [Protein]-S8-aminomethyldihydrolipoyllysine + CO2 (R03425, EC 1.4.4.2). Catalysed by glycine cleavage system P protein (glycine dehydrogenase) subunit 1: PIN17_A1428; glycine cleavage system P protein (glycine dehydrogenase) subunit 2: PIN17_A1429.
2) [Protein]-S8-aminomethyldihydrolipoyllysine + Tetrahydrofolate <=> Dihydrolipoylprotein + 5,10-Methylenetetrahydrofolate + Ammonia (R04125, EC 2.1.2.10). Catalysed by glycine cleavage system T protein (aminomethyltransferase): gcvT (PIN17_A1426).
3) Dihydrolipoylprotein <=> Lipoylprotein. Dihydrolipoylprotein + NAD+ <=> Lipoylprotein + NADH + H+ (R03815, EC 1.8.1.4). Catalysed by dihydrolipoyl dehydrogenase: PIN17_A1430.
4) From the substrate of step 2: Glycine + Tetrahydrofolate => Ammonia + 5,10-Methylenetetrahydrofolate. Glycine + Tetrahydrofolate + NAD+ <=> 5,10-Methylenetetrahydrofolate + Ammonia + CO2 + NADH + H+ (R01221, EC 1.4.1.27). Catalysed by glycine cleavage system P protein (glycine dehydrogenase) subunit 1: PIN17_A1428; glycine cleavage system P protein (glycine dehydrogenase) subunit 2: PIN17_A1429; dihydrolipoyl dehydrogenase: PIN17_A1430; glycine cleavage system T protein (aminomethyltransferase): gcvT; glycine cleavage system H protein: gcvH (PIN17_A1427).

## Lipoic acid biosynthesis, plants and bacteria, octanoyl-ACP => dihydrolipoyl-E2/H (module M00881, partly present)
1) Octanoyl-[acp] => [Lipoyl-carrier protein E2]-N6-octanoyl-L-lysine. Reaction R12427. No gene is listed for this step.
2) [Lipoyl-carrier protein E2]-N6-octanoyl-L-lysine => Enzyme N6-(dihydrolipoyl)lysine. [Lipoyl-carrier protein E2]-N6-octanoyl-L-lysine + [Fe-S] cluster scaffold protein carrying a [4Fe-4S]2+ cluster + 2 S-Adenosyl-L-methionine + 2 Reduced [2Fe-2S] ferredoxin + 8 H+ <=> Enzyme N6-(dihydrolipoyl)lysine + [Fe-S] cluster scaffold protein + 2 Hydrogen sulfide + 4 Fe2+ + 2 L-Methionine + 2 5'-Deoxyadenosine + 2 Oxidized [2Fe-2S] ferredoxin (R12423, EC 2.8.1.8). Catalysed by lipoyl synthase: lipA (PIN17_0297).
3) From the substrate of step 1: Octanoyl-[acp] => [Glycine cleavage system H]-N6-octanoyl-L-lysine. Reaction R12428. No gene is listed for this step.
4) [Glycine cleavage system H]-N6-octanoyl-L-lysine => Dihydrolipoylprotein. [Glycine cleavage system H]-N6-octanoyl-L-lysine + [Fe-S] cluster scaffold protein carrying a [4Fe-4S]2+ cluster + 2 S-Adenosyl-L-methionine + 2 Reduced [2Fe-2S] ferredoxin + 8 H+ <=> Dihydrolipoylprotein + [Fe-S] cluster scaffold protein + 2 Hydrogen sulfide + 4 Fe2+ + 2 L-Methionine + 2 5'-Deoxyadenosine + 2 Oxidized [2Fe-2S] ferredoxin (R12424, EC 2.8.1.8). Catalysed by lipoyl synthase: lipA.

## Further reactions
Enzyme N6-(dihydrolipoyl)lysine <=> Enzyme N6-(lipoyl)lysine. Enzyme N6-(dihydrolipoyl)lysine + NAD+ <=> Enzyme N6-(lipoyl)lysine + NADH + H+ (R07618, EC 1.8.1.4). Catalysed by dihydrolipoyl dehydrogenase: PIN17_A1430.

## Modules complete in this genome
Glycine cleavage system (M00621)
Pyruvate oxidation, pyruvate => acetyl-CoA (M00307)
